Organism: Cucumis sativus
Source: MapMan bin assignment (MapMan store resource 536)

Genes assigned to this bin (4):
csav3_1g002200, csav3_1g002210, csav3_1g007850, csav3_4g011860

MapMan bin: Solute transport > primary active transport > ABC superfamily > ABC2 family > subfamily ABCA transporter
Identifier: 24.1.3.2.1
Parent bin: Solute transport > primary active transport > ABC superfamily > ABC2 family
